Organism: Carpinus fangiana
Source: MapMan bin assignment (PLAZA 5.0)

Genes assigned to this bin (1):
- Cfa007697

MapMan bin: Protein biosynthesis > ribosome biogenesis > large ribosomal subunit (LSU) > LSU proteome > component RPL7a
Identifier: 17.1.2.1.6
Parent bin: Protein biosynthesis > ribosome biogenesis > large ribosomal subunit (LSU) > LSU proteome
